Organism: Klenkia brasiliensis. Proteins placed by automatic annotation (unreviewed entries).

Other members. Genes: SAMN05660324_0366 (A0A1G7LS05)

Pathway: protein glycosylation (protein modification) in Klenkia brasiliensis.
